Fatty acids biosynthesis in Psychrosphaera aestuarii PSC101

Genome GCF_017948405.1 (Gammaproteobacteria); 14 of 15 orthologous groups present.

- AccA, Acetyl-CoA carboxylase alpha subunit (COG0825; EC 6.4.1.2): J9318_RS11025 (WP_210559972.1, 318 aa)
- AccB, Biotin carboxyl carrier protein (COG0511): J9318_RS02895 (WP_210561049.1, 152 aa), J9318_RS13015 (WP_210560314.1, 596 aa)
- AccC, Biotin carboxylase (COG0439; EC 6.3.4.14): J9318_RS02900 (WP_210561050.1, 447 aa)
- AccD, Acetyl-CoA carboxylase beta subunit (COG0777; EC 6.4.1.2): J9318_RS06250 (WP_210562194.1, 290 aa)
- FabD, Malonyl CoA-acyl carrier protein transacylase (COG0331; EC 2.3.1.39): J9318_RS06995 (WP_210559244.1, 308 aa)
- FabH, 3-oxoacyl-[acyl-carrier-protein] synthase III (COG0332; EC 2.3.1.41;EC 2.3.1.180): J9318_RS00220 (WP_210560532.1, 370 aa), J9318_RS06990 (WP_210559243.1, 320 aa), J9318_RS09295 (WP_210559658.1, 372 aa)
- FabG, 3-oxoacyl-[acyl-carrier-protein] reductase (COG1028; EC 1.1.1.100): J9318_RS07000 (WP_210559245.1, 247 aa), J9318_RS07335 (WP_210559306.1, 258 aa), J9318_RS08145 (WP_210559449.1, 248 aa), J9318_RS08570 (WP_210559529.1, 249 aa), J9318_RS10000 (WP_210559785.1, 242 aa), J9318_RS11315 (WP_210560025.1, 241 aa)
- FabA, 3-hydroxymyristoyl/3-hydroxydecanoyl-[acyl carrier protein] dehydratase (COG0764; EC 4.2.1.59): J9318_RS08055 (WP_210559433.1, 171 aa), J9318_RS11050 (WP_210559977.1, 154 aa)
- FabB, 3-oxoacyl-[acyl-carrier-protein] synthase (COG0304; EC 2.3.1.41): J9318_RS06225 (WP_210562189.1, 402 aa), J9318_RS07010 (WP_210559247.1, 412 aa)
- PaaJ, Acetyl-CoA acetyltransferase (COG0183; EC 2.3.1.9): J9318_RS01350 (WP_210560726.1, 386 aa), J9318_RS05410 (WP_210562041.1, 436 aa), J9318_RS06800 (WP_210562282.1, 394 aa)
- FadB, 3-hydroxyacyl-CoA dehydrogenase (COG1250; EC 1.1.1.35): J9318_RS01345 (WP_210560725.1, 721 aa), J9318_RS05415 (WP_210562042.1, 726 aa)
- CaiD, Enoyl-CoA hydratase/carnithine racemase (COG1024; EC 4.2.1.17;EC 4.2.1.149): J9318_RS01345 (WP_210560725.1, 721 aa), J9318_RS05415 (WP_210562042.1, 726 aa), J9318_RS06060 (WP_210562157.1, 246 aa), J9318_RS06780 (WP_210562278.1, 293 aa), J9318_RS09230 (WP_210559645.1, 373 aa), J9318_RS09235 (WP_210559646.1, 258 aa)
- CaiA, Acyl-CoA dehydrogenase (COG1960; EC 1.3.99.-): J9318_RS00615 (WP_210560585.1, 590 aa), J9318_RS00785 (WP_210560616.1, 745 aa), J9318_RS06790 (WP_210562280.1, 389 aa), J9318_RS07340 (WP_210559307.1, 384 aa), J9318_RS09240 (WP_210559647.1, 385 aa), J9318_RS12125 (WP_210560154.1, 406 aa)
- AcpP, Acyl carrier protein (COG0236): J9318_RS07005 (WP_210559246.1, 77 aa)
Not found in this genome: FabI (COG0623)
